Valine, leucine and isoleucine degradation - Paenibacillus polygoni
KEGG pathway ppog00280
Organism: Paenibacillus polygoni (Prokaryotes > Bacteria > Bacilli > Paenibacillus)
The steps and any description are KEGG's general ones. This genome's genes are matched to them by orthology.
Class: Metabolism > Amino acid metabolism

Reactions
L-Leucine <=> 4-Methyl-2-oxopentanoate. L-Leucine + 2-Oxoglutarate <=> 4-Methyl-2-oxopentanoate + L-Glutamate (R01090, EC 2.6.1.42). Catalysed by branched-chain amino acid aminotransferase: QPK24_10655.
4-Methyl-2-oxopentanoate + Thiamin diphosphate => 3-Methyl-1-hydroxybutyl-ThPP. 4-Methyl-2-oxopentanoate + Thiamin diphosphate <=> 3-Methyl-1-hydroxybutyl-ThPP + CO2 (R07601, EC 1.2.4.4). Catalysed by 2-oxoisovalerate dehydrogenase E1 component subunit alpha: QPK24_16640; 2-oxoisovalerate dehydrogenase E1 component subunit beta: QPK24_16635.
3-Methyl-1-hydroxybutyl-ThPP + Enzyme N6-(lipoyl)lysine <=> [Dihydrolipoyllysine-residue (2-methylpropanoyl)transferase] S-(3-methylbutanoyl)dihydrolipoyllysine + Thiamin diphosphate (R07602, EC 1.2.4.4). Catalysed by 2-oxoisovalerate dehydrogenase E1 component subunit alpha: QPK24_16640; 2-oxoisovalerate dehydrogenase E1 component subunit beta: QPK24_16635.
[Dihydrolipoyllysine-residue (2-methylpropanoyl)transferase] S-(3-methylbutanoyl)dihydrolipoyllysine => 3-Methylbutanoyl-CoA + Enzyme N6-(dihydrolipoyl)lysine. 3-Methylbutanoyl-CoA + Enzyme N6-(dihydrolipoyl)lysine <=> CoA + [Dihydrolipoyllysine-residue (2-methylpropanoyl)transferase] S-(3-methylbutanoyl)dihydrolipoyllysine (R04097, EC 2.3.1.168). Catalysed by 2-oxoisovalerate dehydrogenase E2 component (dihydrolipoyl transacylase): QPK24_16630.
Enzyme N6-(dihydrolipoyl)lysine => Enzyme N6-(lipoyl)lysine. Enzyme N6-(dihydrolipoyl)lysine + NAD+ <=> Enzyme N6-(lipoyl)lysine + NADH + H+ (R07618, EC 1.8.1.4). Catalysed by dihydrolipoyl dehydrogenase: lpdA (QPK24_15430), lpdA (QPK24_16645).
3-Methyl-2-oxobutanoic acid + Thiamin diphosphate => 2-Methyl-1-hydroxypropyl-ThPP. 3-Methyl-2-oxobutanoic acid + Thiamin diphosphate <=> 2-Methyl-1-hydroxypropyl-ThPP + CO2 (R07599, EC 1.2.4.4). Catalysed by 2-oxoisovalerate dehydrogenase E1 component subunit alpha: QPK24_16640; 2-oxoisovalerate dehydrogenase E1 component subunit beta: QPK24_16635.
2-Methyl-1-hydroxypropyl-ThPP + Enzyme N6-(lipoyl)lysine <=> [Dihydrolipoyllysine-residue (2-methylpropanoyl)transferase] S-(2-methylpropanoyl)dihydrolipoyllysine + Thiamin diphosphate (R07600, EC 1.2.4.4). Catalysed by 2-oxoisovalerate dehydrogenase E1 component subunit alpha: QPK24_16640; 2-oxoisovalerate dehydrogenase E1 component subunit beta: QPK24_16635.
(S)-3-Methyl-2-oxopentanoic acid + Thiamin diphosphate => 2-Methyl-1-hydroxybutyl-ThPP. (S)-3-Methyl-2-oxopentanoic acid + Thiamin diphosphate <=> 2-Methyl-1-hydroxybutyl-ThPP + CO2 (R07603, EC 1.2.4.4). Catalysed by 2-oxoisovalerate dehydrogenase E1 component subunit alpha: QPK24_16640; 2-oxoisovalerate dehydrogenase E1 component subunit beta: QPK24_16635.
Enzyme N6-(lipoyl)lysine + 2-Methyl-1-hydroxybutyl-ThPP => [Dihydrolipoyllysine-residue (2-methylpropanoyl)transferase] S-(2-methylbutanoyl)dihydrolipoyllysine + Thiamin diphosphate. 2-Methyl-1-hydroxybutyl-ThPP + Enzyme N6-(lipoyl)lysine <=> [Dihydrolipoyllysine-residue (2-methylpropanoyl)transferase] S-(2-methylbutanoyl)dihydrolipoyllysine + Thiamin diphosphate (R07604, EC 1.2.4.4). Catalysed by 2-oxoisovalerate dehydrogenase E1 component subunit alpha: QPK24_16640; 2-oxoisovalerate dehydrogenase E1 component subunit beta: QPK24_16635.
[Dihydrolipoyllysine-residue (2-methylpropanoyl)transferase] S-(2-methylbutanoyl)dihydrolipoyllysine => (S)-2-Methylbutanoyl-CoA + Enzyme N6-(dihydrolipoyl)lysine. (S)-2-Methylbutanoyl-CoA + Enzyme N6-(dihydrolipoyl)lysine <=> CoA + [Dihydrolipoyllysine-residue (2-methylpropanoyl)transferase] S-(2-methylbutanoyl)dihydrolipoyllysine (R03174, EC 2.3.1.168). Catalysed by 2-oxoisovalerate dehydrogenase E2 component (dihydrolipoyl transacylase): QPK24_16630.
2-Methylacetoacetyl-CoA => Propanoyl-CoA + Acetyl-CoA. Propanoyl-CoA + Acetyl-CoA <=> CoA + 2-Methylacetoacetyl-CoA (R00927, EC 2.3.1.16). Catalysed by acetyl-CoA acyltransferase: QPK24_14240.
Acetyl-CoA <=> Acetoacetyl-CoA. 2 Acetyl-CoA <=> CoA + Acetoacetyl-CoA (R00238, EC 2.3.1.16, 2.3.1.9). Catalysed by acetyl-CoA C-acetyltransferase: QPK24_13835; acetyl-CoA acyltransferase: QPK24_14240.
[Dihydrolipoyllysine-residue (2-methylpropanoyl)transferase] S-(2-methylpropanoyl)dihydrolipoyllysine => 2-Methylpropanoyl-CoA + Enzyme N6-(dihydrolipoyl)lysine. 2-Methylpropanoyl-CoA + Enzyme N6-(dihydrolipoyl)lysine <=> CoA + [Dihydrolipoyllysine-residue (2-methylpropanoyl)transferase] S-(2-methylpropanoyl)dihydrolipoyllysine (R02662, EC 2.3.1.168). Catalysed by 2-oxoisovalerate dehydrogenase E2 component (dihydrolipoyl transacylase): QPK24_16630.
(S)-Methylmalonate semialdehyde => Methylmalonate. (S)-Methylmalonate semialdehyde + NAD+ + H2O <=> Methylmalonate + NADH + H+ (R03869, EC 1.2.1.3). Catalysed by aldehyde dehydrogenase (NAD+): QPK24_13740, QPK24_22165.
L-Valine <=> 3-Methyl-2-oxobutanoic acid. L-Valine + 2-Oxoglutarate <=> 3-Methyl-2-oxobutanoic acid + L-Glutamate (R01214, EC 2.6.1.42). Catalysed by branched-chain amino acid aminotransferase: QPK24_10655.
2-Methyl-3-oxopropanoate => Propanoyl-CoA. 2-Methyl-3-oxopropanoate + CoA + NAD+ <=> Propanoyl-CoA + CO2 + NADH + H+ (R00922, EC 1.2.1.27). Catalysed by malonate-semialdehyde dehydrogenase (acetylating) / methylmalonate-semialdehyde dehydrogenase: QPK24_11450.
L-Isoleucine <=> (S)-3-Methyl-2-oxopentanoic acid. L-Isoleucine + 2-Oxoglutarate <=> (S)-3-Methyl-2-oxopentanoic acid + L-Glutamate (R02199, EC 2.6.1.42). Catalysed by branched-chain amino acid aminotransferase: QPK24_10655.
